A KEGG organism pathway
Organism: Paraburkholderia acidisoli (Prokaryotes > Bacteria > Betaproteobacteria > Paraburkholderia)
The steps and any description are KEGG's general ones. This genome's genes are matched to them by orthology.

## Genes
  recJ (FAZ98_05590): single-stranded-DNA-specific exonuclease RecJ [K07462; EC 3.1.-.-]
  ssb (FAZ98_01540): single-stranded DNA-binding protein [K03111]
  ssb (FAZ98_34695): single-stranded DNA-binding protein [K03111]
  recO (FAZ98_09275): DNA repair protein RecO [K03584]
  recR (FAZ98_07385): recombination protein RecR [K06187]
  recA (FAZ98_11330): recombinase RecA [K03553]
  polA (FAZ98_17845): DNA polymerase I [K02335; EC 2.7.7.7]
  ruvA (FAZ98_02015): Holliday junction branch migration protein RuvA [K03550]
  ruvB (FAZ98_02010): Holliday junction branch migration DNA helicase RuvB [K03551; EC 5.6.2.4]
  ruvC (FAZ98_02020): crossover junction endodeoxyribonuclease RuvC [K01159; EC 3.1.21.10]
  recG (FAZ98_02175): ATP-dependent DNA helicase RecG [K03655; EC 5.6.2.4]
  recB (FAZ98_16885): exodeoxyribonuclease V subunit beta [K03582; EC 3.1.11.5]
  recC (FAZ98_16890): exodeoxyribonuclease V subunit gamma [K03583; EC 3.1.11.5]
  FAZ98_01570: AAA family ATPase [K03581; EC 3.1.11.5]
  recD (FAZ98_16880): exodeoxyribonuclease V subunit alpha [K03581; EC 3.1.11.5]
  dnaE (FAZ98_04080): DNA polymerase III subunit alpha [K02337; EC 2.7.7.7]
  FAZ98_00010: DNA polymerase III subunit beta [K02338; EC 2.7.7.7]
  FAZ98_07395: DNA polymerase III subunit gamma/tau [K02343; EC 2.7.7.7]
  FAZ98_01855: DNA polymerase III subunit delta [K02340; EC 2.7.7.7]
  FAZ98_06940: DNA polymerase III subunit delta' [K02341; EC 2.7.7.7]
  dnaQ (FAZ98_09090): DNA polymerase III subunit epsilon [K02342; EC 2.7.7.7]
  FAZ98_09995: DNA polymerase III subunit epsilon [K02342; EC 2.7.7.7]
  FAZ98_03395: DNA polymerase III subunit chi [K02339; EC 2.7.7.7]
  FAZ98_13905: primosomal protein N' [K04066; EC 5.6.2.4]
  priB (FAZ98_07620): primosomal replication protein N [K02686]

This pathway is Homologous recombination - Paraburkholderia acidisoli.
KEGG pathway pacs03440
Class: Genetic Information Processing > Replication and repair
